Organism: Carica papaya
Source: MapMan bin assignment (PLAZA 5.0)

Genes assigned to this bin (1):
- Cpa.g.sc19.251

MapMan bin: Protein biosynthesis > translation elongation > eEF5 poly-P/G elongation factor activity > regulatory eEF5 hypusination > deoxyhypusine synthase
Identifier: 17.5.3.2.1
Parent bin: Protein biosynthesis > translation elongation > eEF5 poly-P/G elongation factor activity > regulatory eEF5 hypusination
